MapMan bin: Solute transport > carrier-mediated transport > CDF superfamily > CDF family > iron/zinc cation transporter (Fe/Zn-CDF)
Species: Chenopodium quinoa
Database: MapMan bin assignment (MapMan store resource 546)
Identifier: 24.2.9.2.1
Parent bin: Solute transport > carrier-mediated transport > CDF superfamily > CDF family

Genes assigned to this bin (3):
- aur62033190-ra
- aur62033191-ra
- aur62043263-ra
